EMBL GEMs Desulfotomaculum arcticum DSM 17038: Aromatic Compound degradation
Organism: Desulfotomaculum arcticum DSM 17038
3 reactions and 3 genes.
The model file names no subsystems; reactions are grouped by the subsystem or pathway that their identifiers have in BiGG, VMH, KEGG or MetaCyc, so a group may be only a fragment of its pathway.

1. Benzoylsuccinyl-CoA thiolase
   CoA + 4 H+ + O-Succinylbenzoyl-CoA ⇌ Succinyl-CoA + Benzoyl-CoA  (cytosol)

2. Succinyl:4-hydroxybenzoate CoA transferase
   4-Hydroxybenzoate + Succinyl-CoA ⇌ Succinate + 4 hydroxybenoyl CoA  (cytosol)

3. 4-hydroxybenzoylCoA reducatse
   6 H+ + 4 hydroxybenoyl CoA + Ferredoxin (reduced form 4:2) → H2O + Benzoyl-CoA + Ferredoxin (oxidized form 4:2)  (cytosol)
   Genes: WP_092470733.1 and WP_092470738.1 and WP_092470750.1